Organism: Pardalotus punctatus. Proteins placed by automatic annotation (unreviewed entries).

Member: L-serine-phosphatidylethanolamine phosphatidyltransferase (EC 2.7.8.29). Genes: Ptdss1_1 (PARPUN_R10780, A0A7L3ILP9)
  a 1,2-diacyl-sn-glycero-3-phosphoethanolamine + L-serine = a 1,2-diacyl-sn-glycero-3-phospho-L-serine + ethanolamine [RHEA:27606]
  1-(1Z-octadecenyl)-2-(4Z,7Z,10Z,13Z,16Z,19Z-docosahexaenoyl)-sn-glycero-3-phosphoethanolamine + L-serine = 1-(1Z-octadecenyl)-2-(4Z,7Z,10Z,13Z,16Z,19Z-docosahexaenoyl)-sn-glycero-3-phospho-L-serine + ethanolamine [RHEA:41496]
  1-(1Z-octadecenyl)-2-(9Z-octadecenoyl)-sn-glycero-3-phosphoethanolamine + L-serine = 1-(1Z-octadecenyl)-2-(9Z-octadecenoyl)-sn-glycero-3-phospho-L-serine + ethanolamine [RHEA:41600]
  1-octadecanoyl-2-(9Z-octadecenoyl)-sn-glycero-3-phosphoethanolamine + L-serine = 1-octadecanoyl-2-(9Z-octadecenoyl)-sn-glycero-3-phospho-L-serine + ethanolamine [RHEA:40795]
  1-octadecanoyl-2-(4Z,7Z,10Z,13Z,16Z,19Z-docosahexaenoyl)-sn-glycero-3-phosphoethanolamine + L-serine = 1-octadecanoyl-2-(4Z,7Z,10Z,13Z,16Z,19Z-docosahexaenoyl)-sn-glycero-3-phosphoserine + ethanolamine [RHEA:41492]
  1-hexadecanoyl-2-(4Z,7Z,10Z,13Z,16Z,19Z-docosahexaenoyl)-sn-glycero-3-phosphoethanolamine + L-serine = 1-hexadecanoyl-2-(4Z,7Z,10Z,13Z,16Z,19Z-docosahexaenoyl)-sn-glycero-3-phosphoserine + ethanolamine [RHEA:41488]
  1-hexadecanoyl-2-(9Z-octadecenoyl)-sn-glycero-3-phosphoethanolamine + L-serine = 1-hexadecanoyl-2-(9Z-octadecenoyl)-sn-glycero-3-phospho-L-serine + ethanolamine [RHEA:41484]
  1-(1Z-octadecenyl)-2-(5Z,8Z,11Z,14Z- eicosatetraenoyl)-sn-glycero-3-phosphoethanolamine + L-serine = 1-(1Z-octadecenyl)-2-(5Z,8Z,11Z,14Z-eicosatetraenoyl)-sn-glycero-3-phospho-L-serine + ethanolamine [RHEA:41604]
  1-octadecanoyl-2-(5Z,8Z,11Z,14Z)-eicosatetraenoyl-sn-glycero-3-phosphoethanolamine + L-serine = 1-octadecanoyl-2-(5Z,8Z,11Z,14Z)-eicosatetraenoyl-sn-glycero-3-phosphoserine + ethanolamine [RHEA:41500]
Member: L-serine-phosphatidylethanolamine phosphatidyltransferase (EC 2.7.8.29). Genes: Ptdss1_0 (PARPUN_R08271, A0A7L3I7I7)
  a 1,2-diacyl-sn-glycero-3-phosphoethanolamine + L-serine = a 1,2-diacyl-sn-glycero-3-phospho-L-serine + ethanolamine [RHEA:27606]
  a 1,2-diacyl-sn-glycero-3-phosphocholine + L-serine = a 1,2-diacyl-sn-glycero-3-phospho-L-serine + choline [RHEA:45088]

Pathway: phosphatidylserine biosynthesis (phospholipid metabolism) in Pardalotus punctatus.
